Lipoprotein biosynthesis (N-acyl transfer) in Ectothiorhodospira haloalkaliphila

Class: Protein modification. Proteins placed by automatic annotation (unreviewed entries).

Member: apolipoprotein N-acyltransferase (EC 2.3.1.269). Genes: lnt (M911_11590, W8KKP1)
  N-terminal S-1,2-diacyl-sn-glyceryl-L-cysteinyl-[lipoprotein] + a glycerophospholipid = N-acyl-S-1,2-diacyl-sn-glyceryl-L-cysteinyl-[lipoprotein] + a 2-acyl-sn-glycero-3-phospholipid + H(+) [RHEA:48228]
